Pathway: DNA replication - Babesia bigemina
KEGG pathway bbig03030
Organism: Babesia bigemina (Eukaryotes > Protists > Alveolates > Apicomplexans)
The steps and any description are KEGG's general ones. This genome's genes are matched to them by orthology.
Only part of this genome's gene assignments is listed here.
Class: Genetic Information Processing > Replication and repair

[Genes]
* BBBOND_0107580: DNA replication licensing factor MCM5, putative [K02209; EC 5.6.2.3]
* BBBOND_0400880: ATP dependent DNA helicase, putative [K02210; EC 5.6.2.3]
* BBBOND_0105140: DNA replication licensing factor MCM4, putative [K02212; EC 5.6.2.3]
* BBBOND_0401120: DNA polymerase alpha subunit, putative [K02320; EC 2.7.7.7]
* BBBOND_0312660: DNA polymerase family B, exonuclease domain containing protein, putative [K02324; EC 2.7.7.7]
* BBBOND_0106190: DNA polymerase delta subunit, putative [K02327; EC 2.7.7.7]
* BBBOND_0309940: DNA polymerase alpha subunit B family protein, putative [K02328]
* BBBOND_0104250: DNA replication licensing factor MCM2, putative [K02540; EC 5.6.2.3]
* BBBOND_0401080: minichromosome maintenance protein 3, putative [K02541; EC 5.6.2.3]
* BBBOND_0101980: MCM2/3/5 family protein, putative [K02542; EC 5.6.2.3]
* BBBOND_0104970: DNA primase small subunit, putative [K02684; EC 2.7.7.102]
* BBBOND_0100790: hypothetical protein, conserved [K10739]
* BBBOND_0300310: ribonuclease H, putative [K10743; EC 3.1.26.4]
* BBBOND_0405180: DNA ligase I, putative [K10747; EC 6.5.1.1, 6.5.1.6, 6.5.1.7]
* BBBOND_0304960: REPLICATION FACTOR C / DNA POLYMERASE III GAMMA-TAU SUBUNIT, putative [K10755]
* BBBOND_0404600: replication factor C subunit 4, putative [K10755]
* BBBOND_0111100: replication factor C 38 kDa subunit, putative [K10756]
